UDP-alpha-D-glucuronate biosynthesis in Flavobacterium sinopsychrotolerans

Class: Nucleotide-sugar biosynthesis. Proteins placed by automatic annotation (unreviewed entries).

Sub-pathway: UDP-alpha-D-glucuronate from UDP-alpha-D-glucose
Step 1 of 1: UDP-glucose 6-dehydrogenase (EC 1.1.1.22). Genes: SAMN04487942_3251 (A0A1H8R701)
  UDP-alpha-D-glucose + 2 NAD(+) + H2O = UDP-alpha-D-glucuronate + 2 NADH + 3 H(+) [RHEA:23596]
